A KEGG organism pathway
Organism: Musca domestica (house fly) (Eukaryotes > Animals > Insects > Diptera)
Derived from the reference map by orthology, which does not show that the pathway is active here.

## Reaction sequence 1 (genes listed for only part of it)
(1) D-Ribulose 1,5-bisphosphate => 2-Phosphoglycolate + 3-Phospho-D-glycerate. Reaction R03140. No gene is listed for this step.
(2) 2-Phosphoglycolate => Glycolate. 2-Phosphoglycolate + H2O <=> Glycolate + Orthophosphate (R01334, EC 3.1.3.18). Catalysed by phosphoglycolate phosphatase: 101894076, 105261433.
(3) Glycolate + Oxygen <=> Glyoxylate + Hydrogen peroxide (R00475, EC 1.1.3.15). Catalysed by (S)-2-hydroxy-acid oxidase: 101888643, 101888820.
(4) Hydrogen peroxide => Oxygen. 2 Hydrogen peroxide <=> Oxygen + 2 H2O (R00009, EC 1.11.1.6). Catalysed by catalase: 101888497, 101897799, 131801944.
(5) From the product of step 3: Glyoxylate + L-Glutamate => 2-Oxoglutarate + Glycine. Glycine + 2-Oxoglutarate <=> Glyoxylate + L-Glutamate (R00372, EC 2.6.1.44). Catalysed by alanine-glyoxylate transaminase / (R)-3-amino-2-methylpropionate-pyruvate transaminase: 101893078; alanine-glyoxylate transaminase / serine-glyoxylate transaminase / serine-pyruvate transaminase: Agxt (101890310).
Alternative to step 5: Glyoxylate => Glycine. L-Alanine + Glyoxylate <=> Pyruvate + Glycine (R00369, EC 2.6.1.44). Catalysed by alanine-glyoxylate transaminase / (R)-3-amino-2-methylpropionate-pyruvate transaminase: 101893078; alanine-glyoxylate transaminase / serine-glyoxylate transaminase / serine-pyruvate transaminase: Agxt.
(6) Glycine => L-Serine. 5,10-Methylenetetrahydrofolate + Glycine + H2O <=> Tetrahydrofolate + L-Serine (R00945, EC 2.1.2.1). Catalysed by glycine hydroxymethyltransferase: Shmt (101896545).
(7) L-Serine + Glyoxylate <=> Hydroxypyruvate + Glycine (R00588, EC 2.6.1.45). Catalysed by alanine-glyoxylate transaminase / serine-glyoxylate transaminase / serine-pyruvate transaminase: Agxt.
(8) Hydroxypyruvate => D-Glycerate. D-Glycerate + NAD+ <=> Hydroxypyruvate + NADH + H+ (R01388, EC 1.1.1.81). Catalysed by glyoxylate/hydroxypyruvate reductase: 101893984. Alternatively: D-Glycerate + NADP+ <=> Hydroxypyruvate + NADPH + H+ (R01392, EC 1.1.1.79, 1.1.1.81). Catalysed by glyoxylate/hydroxypyruvate reductase: 101893984.
(9) D-Glycerate => 3-Phospho-D-glycerate. Reaction R01514. No gene is listed for this step.
(10) From the product of step 7: Glycine => Ammonia. Glycine + Tetrahydrofolate + NAD+ <=> 5,10-Methylenetetrahydrofolate + Ammonia + CO2 + NADH + H+ (R01221, EC 1.4.1.27). Catalysed by glycine cleavage system P protein (glycine dehydrogenase): 101897647; dihydrolipoyl dehydrogenase: 101890233; glycine cleavage system T protein (aminomethyltransferase): 101895864; glycine cleavage system H protein: ppl (101896225).

## Reaction sequence 2 (genes listed for only part of it)
(1) Acetyl-CoA + Oxaloacetate <=> Citrate. Citrate + CoA <=> Acetyl-CoA + H2O + Oxaloacetate (R00351, EC 2.3.3.1). Catalysed by citrate synthase: 101888175, 131802297.
(2) Citrate <=> cis-Aconitate. Citrate <=> cis-Aconitate + H2O (R01325, EC 4.2.1.3). Catalysed by aconitate hydratase: mAcon1 (101888255), 101897916.
(3) cis-Aconitate <=> Isocitrate. Isocitrate <=> cis-Aconitate + H2O (R01900, EC 4.2.1.3). Catalysed by aconitate hydratase: mAcon1, 101897916.
(4) Isocitrate => Glyoxylate. Reaction R00479. No gene is listed for this step.
(5) Acetyl-CoA + Glyoxylate => (S)-Malate. Reaction R00472 or R00473 then R10612. No gene is listed for this step.
(6) (S)-Malate <=> Oxaloacetate. (S)-Malate + NAD+ <=> Oxaloacetate + NADH + H+ (R00342, EC 1.1.1.37). Catalysed by malate dehydrogenase: Mdh1 (101889109); malate dehydrogenase: 101889555, 101896470, 131800643.

## Further reactions
Acetyl-CoA => Acetoacetyl-CoA. 2 Acetyl-CoA <=> CoA + Acetoacetyl-CoA (R00238, EC 2.3.1.9). Catalysed by acetyl-CoA C-acetyltransferase: Acat1 (101891048), 101896285, Acat2 (101900357).
Glycolate <=> Glyoxylate. Glycolate + NADP+ <=> Glyoxylate + NADPH + H+ (R00465, EC 1.1.1.79). Catalysed by glyoxylate/hydroxypyruvate reductase: 101893984.
L-Glutamate => L-Glutamine. ATP + L-Glutamate + Ammonia <=> ADP + Orthophosphate + L-Glutamine (R00253, EC 6.3.1.2). Catalysed by glutamine synthetase: 101893753, 101893922, Gs2 (101895666).
Hydroxypyruvate <=> 2-Hydroxy-3-oxopropanoate (R01394, EC 5.3.1.22). Catalysed by hydroxypyruvate isomerase: Gip (101889688).
D-Glycerate => 2-Phospho-D-glycerate. D-Glycerate + ATP <=> 2-Phospho-D-glycerate + ADP (R08572, EC 2.7.1.165). Catalysed by glycerate 2-kinase: 101893965.
Acetate => Acetyl-CoA. ATP + Acetate + CoA <=> AMP + Diphosphate + Acetyl-CoA (R00235, EC 6.2.1.1). Catalysed by acetyl-CoA synthetase: AcCoAS (101896068).
N-Formylderivatives => Formate. L-Formylkynurenine + H2O <=> Formate + L-Kynurenine (R01959, EC 3.5.1.9). Catalysed by arylformamidase: 101896956.

The pathway described above: Glyoxylate and dicarboxylate metabolism - Musca domestica (house fly)
KEGG pathway mde00630
Class: Metabolism > Carbohydrate metabolism

## Modules complete in this genome
Glycine cleavage system (M00621)
